# C5-Branched dibasic acid metabolism - Citrobacter koseri
KEGG pathway cko00660
Organism: Citrobacter koseri (Prokaryotes > Bacteria > Enterobacteria > Citrobacter)
Derived from the reference map by orthology, which does not show that the pathway is active here.
Class: Metabolism > Carbohydrate metabolism

## Isoleucine biosynthesis, pyruvate => 2-oxobutanoate (module M00535, partly present)
1) Pyruvate => (R)-2-Methylmalate. Reaction R07399. No gene is listed for this step.
2) (R)-2-Methylmalate <=> 2-Methylmaleate. (R)-2-Methylmalate <=> 2-Methylmaleate + H2O (R03896, EC 4.2.1.35). Catalysed by 3-isopropylmalate/(R)-2-methylmalate dehydratase large subunit: CKO_03306; 3-isopropylmalate/(R)-2-methylmalate dehydratase small subunit: CKO_03307.
3) 2-Methylmaleate <=> D-erythro-3-Methylmalate. 2-Methylmaleate + H2O <=> D-erythro-3-Methylmalate (R03898, EC 4.2.1.35). Catalysed by 3-isopropylmalate/(R)-2-methylmalate dehydratase large subunit: CKO_03306; 3-isopropylmalate/(R)-2-methylmalate dehydratase small subunit: CKO_03307.
4) D-erythro-3-Methylmalate <=> 2-Oxobutanoate. 2-Oxobutanoate + CO2 + NADH + H+ <=> D-erythro-3-Methylmalate + NAD+ (R00994, EC 1.1.1.85). Catalysed by 3-isopropylmalate dehydrogenase: CKO_03305.

## Further reactions
Pyruvate => (S)-2-Acetolactate. (S)-2-Acetolactate + CO2 <=> 2 Pyruvate (R00226, EC 2.2.1.6). Catalysed by acetolactate synthase I/II/III large subunit: CKO_00013, CKO_00107, CKO_03301; acetolactate synthase I/III small subunit: CKO_00011, CKO_03300; acetolactate synthase II small subunit: CKO_00108.
L-threo-3-Methylaspartate <=> L-Glutamate (R00262, EC 5.4.99.1). Catalysed by methylaspartate mutase sigma subunit: CKO_02416; methylaspartate mutase epsilon subunit: CKO_02418.
Itaconate <=> Itaconyl-CoA. ATP + Itaconate + CoA <=> ADP + Orthophosphate + Itaconyl-CoA (R02404, EC 6.2.1.5). Catalysed by succinyl-CoA synthetase alpha subunit: CKO_02429, CKO_03850; succinyl-CoA synthetase beta subunit: CKO_02431, CKO_03851.
L-threo-3-Methylaspartate => Mesaconate. L-threo-3-Methylaspartate <=> Mesaconate + Ammonia (R03696, EC 4.3.1.2). Catalysed by methylaspartate ammonia-lyase: CKO_02419.
